Pathway: Nicotinate and nicotinamide metabolism - Acidilutibacter cellobiosedens
KEGG pathway spoa00760
Organism: Acidilutibacter cellobiosedens (Prokaryotes > Bacteria > other Bacillota > Acidilutibacter)
Derived from the reference map by orthology, which does not show that the pathway is active here.
Class: Metabolism > Metabolism of cofactors and vitamins

## NAD biosynthesis, aspartate => quinolinate => NAD (module M00115, partly present)
Step 1: L-Aspartate => Iminoaspartate. Reaction R00481 or R07410 or R07407. No gene is listed for this step.
Step 2: Iminoaspartate => Quinolinate. Reaction R04292. No gene is listed for this step.
Step 3: Quinolinate => Nicotinate D-ribonucleotide. Nicotinate D-ribonucleotide + Diphosphate + CO2 <=> Quinolinate + 5-Phospho-alpha-D-ribose 1-diphosphate (R03348, EC 2.4.2.19). Catalysed by nicotinate-nucleotide pyrophosphorylase (carboxylating): EQM13_05605.
Step 4: Nicotinate D-ribonucleotide <=> Deamino-NAD+. ATP + Nicotinate D-ribonucleotide <=> Diphosphate + Deamino-NAD+ (R03005, EC 2.7.7.18). Catalysed by nicotinate-nucleotide adenylyltransferase: EQM13_11665.
Step 5: Deamino-NAD+ => NAD+. ATP + Deamino-NAD+ + Ammonia <=> AMP + Diphosphate + NAD+ (R00189, EC 6.3.1.5). Catalysed by NAD+ synthase: nadE (EQM13_11165).

## Further reactions
* Nicotinate D-ribonucleotide <=> Nicotinate. Nicotinate D-ribonucleotide + Diphosphate + ADP + Orthophosphate <=> Nicotinate + 5-Phospho-alpha-D-ribose 1-diphosphate + ATP + H2O + H+ (R01724, EC 6.3.4.21). Catalysed by nicotinate phosphoribosyltransferase: EQM13_00905.
* Nicotinate D-ribonucleotide => Nicotinate D-ribonucleoside. Nicotinate D-ribonucleotide + H2O <=> Nicotinate D-ribonucleoside + Orthophosphate (R03346, EC 3.1.3.5). Catalysed by 5'/3'-nucleotidase: surE (EQM13_17785).
* Nicotinate D-ribonucleoside <=> Nicotinate. Nicotinate D-ribonucleoside + Orthophosphate <=> Nicotinate + alpha-D-Ribose 1-phosphate + H+ (R02295, EC 2.4.2.1). Catalysed by purine-nucleoside phosphorylase: EQM13_09125.
* Deamino-NAD+ => Nicotinate D-ribonucleotide. Deamino-NAD+ + H2O <=> AMP + Nicotinate D-ribonucleotide (R03004, EC 3.6.1.22). Catalysed by NAD+ diphosphatase: EQM13_13165.
* Nicotinamide => Nicotinate. Nicotinamide + H2O <=> Nicotinate + Ammonia (R01268, EC 3.5.1.19). Catalysed by nicotinamidase/pyrazinamidase: EQM13_11560.
* NAD+ => Nicotinamide D-ribonucleotide. NAD+ + H2O <=> AMP + Nicotinamide D-ribonucleotide (R00103, EC 3.6.1.22). Catalysed by NAD+ diphosphatase: EQM13_13165.
* Nicotinamide D-ribonucleotide <=> NAD+. ATP + Nicotinamide D-ribonucleotide <=> Diphosphate + NAD+ (R00137, EC 2.7.7.18). Catalysed by nicotinate-nucleotide adenylyltransferase: EQM13_11665.
* NAD+ => NADP+. ATP + NAD+ <=> ADP + NADP+ (R00104, EC 2.7.1.23). Catalysed by NAD+ kinase: EQM13_12490.
* NAD+ => Nicotinamide. NAD+ + Histone N6-acetyl-L-lysine + H2O <=> Nicotinamide + Histone-L-lysine + O-Acetyl-ADP-ribose + H+ (R10633, EC 2.3.1.286). Catalysed by NAD-dependent protein deacetylase/lipoamidase: EQM13_10375, EQM13_06825.
* NAD+ => Nicotinamide. NAD+ + Protein N6-acetyl-L-lysine + H2O <=> Nicotinamide + Protein lysine + O-Acetyl-ADP-ribose + H+ (R10634, EC 2.3.1.286). Catalysed by NAD-dependent protein deacetylase/lipoamidase: EQM13_10375, EQM13_06825.
* Nicotinamide D-ribonucleotide => Nicotinamide-beta-riboside. Nicotinamide D-ribonucleotide + H2O <=> Nicotinamide-beta-riboside + Orthophosphate (R02323, EC 3.1.3.5). Catalysed by 5'/3'-nucleotidase: surE.
* Nicotinamide-beta-riboside <=> Nicotinamide. Nicotinamide-beta-riboside + Orthophosphate <=> Nicotinamide + alpha-D-Ribose 1-phosphate (R02294, EC 2.4.2.1). Catalysed by purine-nucleoside phosphorylase: EQM13_09125.
